Organism: Flavobacterium johnsoniae. Proteins placed by automatic annotation (unreviewed entries).

Sub-pathway: 2-oxobutanoate from L-threonine
Step 1 of 1: threonine ammonia-lyase (EC 4.3.1.19). Genes: ilvA (BKM63_10635, A0A1J7BTQ6)
  L-threonine = 2-oxobutanoate + NH4(+) [RHEA:22108]

Sub-pathway: L-isoleucine from 2-oxobutanoate
Step 1 of 4: acetolactate synthase (EC 2.2.1.6). Genes: BKM63_16070 (A0A1J7BNZ3), BKM63_18015 (A0A1J7BPY2), BKM63_18020 (A0A1J7CGU5)
  2 pyruvate + H(+) = (2S)-2-acetolactate + CO2 [RHEA:25249]
Step 2 of 4: ketol-acid reductoisomerase (NADP(+)) (EC 1.1.1.86); ketol-acid reductoisomerase [NAD(P)(+)] (EC 1.1.1.383). Genes: ilvC (BKM63_18025, A0A1J7BQ91)
  (2R)-2,3-dihydroxy-3-methylbutanoate + NADP(+) = (2S)-2-acetolactate + NADPH + H(+) [RHEA:22068]
  (2R,3R)-2,3-dihydroxy-3-methylpentanoate + NADP(+) = (S)-2-ethyl-2-hydroxy-3-oxobutanoate + NADPH + H(+) [RHEA:13493]
Step 3 of 4: dihydroxy-acid dehydratase (EC 4.2.1.9). Genes: ilvD (BKM63_18010, A0A1J7CM79)
  (2R,3R)-2,3-dihydroxy-3-methylpentanoate = (S)-3-methyl-2-oxopentanoate + H2O [RHEA:27694]
  (2R)-2,3-dihydroxy-3-methylbutanoate = 3-methyl-2-oxobutanoate + H2O [RHEA:24809]

Pathway: L-isoleucine biosynthesis (amino-acid biosynthesis) in Flavobacterium johnsoniae.
